Vitamins and Cofactor Biosynthesis in Agrobacterium albertimagni AOL15
Subsystem of EMBL GEMs Agrobacterium albertimagni AOL15, a genome-scale metabolic model of Agrobacterium albertimagni AOL15. It holds 5 reactions and 5 genes.
The model file names no subsystems; reactions are grouped by the subsystem or pathway that their identifiers have in BiGG, VMH, KEGG or MetaCyc, so a group may be only a fragment of its pathway.

- CoA + H2O → 2 H+ + Pantetheine 4'-phosphate + Adenosine 3',5'-bisphosphate in the cytosol. Acyl Carrier Protein Synthase (EC 3.6.1.-), encoded by WP_006725633.1.
- FADH2 + H+ + 5,10-Methylenetetrahydrofolate → 5-Methyltetrahydrofolate + FAD in the cytosol. 5,10-methylenetetrahydrofolate reductase (FADH2) (EC 1.7.99.5), encoded by WP_006727756.1.
- D-4'-Phosphopantothenate + CTP + L-Cysteine → N-((R)-4-Phosphopantothenoyl)-L-cysteine + CDP + H+ + Phosphate in the cytosol. Phosphopantothenate-cysteine ligase (EC 6.3.2.5), encoded by WP_006724988.1.
- 2 S-Adenosyl-L-methionine + Coproporphyrinogen III + 2 NADPH + 2 Ferredoxin (oxidized form 4:2) → 2 CO2 + 2 5'-Deoxyadenosine + 2 H+ + 2 L-Methionine + 2 NADP+ + Protoporphyrinogen IX + 2 Ferredoxin (reduced form 4:2) in the cytosol. Oxygen Independent coproporphyrinogen-III oxidase, encoded by WP_083872836.1.
- 2-C-methyl-D-erythritol 2,4-cyclodiphosphate + H+ + Ferredoxin (reduced form 4:2) → 1-hydroxy-2-methyl-2-(E)-butenyl 4-diphosphate + H2O + Ferredoxin (oxidized form 4:2) in the cytosol. 2C-methyl-D-erythritol 2,4 cyclodiphosphate dehydratase, encoded by WP_085942906.1.